A KEGG organism pathway
Organism: Microlunatus elymi (Prokaryotes > Bacteria > Actinomycetota > Microlunatus)
The steps and any description are KEGG's general ones. This genome's genes are matched to them by orthology.
Only part of this genome's gene assignments is listed here.

[Reactions]
* sn-Glycero-3-phosphocholine => sn-Glycerol 3-phosphate + Choline. sn-Glycero-3-phosphocholine + H2O <=> Choline + sn-Glycerol 3-phosphate (R01030, EC 3.1.4.46). Catalysed by glycerophosphoryl diester phosphodiesterase: FOE78_02545.
* sn-Glycero-3-phosphoethanolamine => Ethanolamine + sn-Glycerol 3-phosphate. sn-Glycero-3-phosphoethanolamine + H2O <=> Ethanolamine + sn-Glycerol 3-phosphate (R01470, EC 3.1.4.46). Catalysed by glycerophosphoryl diester phosphodiesterase: FOE78_02545.
* CDP-diacylglycerol => Phosphatidylglycerophosphate. CDP-diacylglycerol + sn-Glycerol 3-phosphate <=> CMP + Phosphatidylglycerophosphate (R01801, EC 2.7.8.5). Catalysed by CDP-diacylglycerol---glycerol-3-phosphate 3-phosphatidyltransferase: pgsA (FOE78_15875).

Name of this pathway: Glycerophospholipid metabolism - Microlunatus elymi
KEGG pathway mik00564
Class: Metabolism > Lipid metabolism
